Pentose phosphate pathway in Paracoccus seriniphilus

Class: Carbohydrate degradation. Proteins placed by automatic annotation (unreviewed entries).

Sub-pathway: D-ribose 5-phosphate from D-ribulose 5-phosphate (non-oxidative stage)
Step 1 of 1: ribose-5-phosphate isomerase (EC 5.3.1.6). Genes: rpiA (SAMN05444959_10253, A0A239PMI9)
  aldehydo-D-ribose 5-phosphate = D-ribulose 5-phosphate [RHEA:14657]

Sub-pathway: D-glyceraldehyde 3-phosphate and beta-D-fructose 6-phosphate from D-ribose 5-phosphate and D-xylulose 5-phosphate (non-oxidative stage)
Step 2 of 3: transaldolase (EC 2.2.1.2). Genes: tal (SAMN05444959_104179, A0A239PS95)
  D-sedoheptulose 7-phosphate + D-glyceraldehyde 3-phosphate = D-erythrose 4-phosphate + beta-D-fructose 6-phosphate [RHEA:17053]

Sub-pathway: D-ribulose 5-phosphate from D-glucose 6-phosphate (oxidative stage)
Step 1 of 3: glucose-6-phosphate dehydrogenase (NADP(+)) (EC 1.1.1.49); glucose-6-phosphate dehydrogenase [NAD(P)(+)] (EC 1.1.1.363). Genes: zwf (SAMN05444959_10883, A0A239PWF0)
  D-glucose 6-phosphate + NADP(+) = 6-phospho-D-glucono-1,5-lactone + NADPH + H(+) [RHEA:15841]
Step 2 of 3: 6-phosphogluconolactonase (EC 3.1.1.31). Genes: pgl (SAMN05444959_10884, A0A239PXF5)
  6-phospho-D-glucono-1,5-lactone + H2O = 6-phospho-D-gluconate + H(+) [RHEA:12556]
Step 3 of 3: phosphogluconate dehydrogenase (NADP(+)-dependent, decarboxylating) (EC 1.1.1.44). Genes: SAMN05444959_11581 (A0A239Q2E9)
  6-phospho-D-gluconate + NADP(+) = D-ribulose 5-phosphate + CO2 + NADPH [RHEA:10116]
